Glycerol degradation via glycerol kinase pathway in Halopseudomonas xinjiangensis

Class: Polyol metabolism. Proteins placed by automatic annotation (unreviewed entries).

Sub-pathway: sn-glycerol 3-phosphate from glycerol
Step 1 of 1: glycerol kinase (EC 2.7.1.30). Genes: glpK (SAMN05216421_1817, A0A1H1TI68)
  glycerol + ATP = sn-glycerol 3-phosphate + ADP + H(+) [RHEA:21644]
